Lipoprotein biosynthesis (signal peptide cleavage) in Sneathiella chungangensis

Class: Protein modification. Proteins placed by automatic annotation (unreviewed entries).

Other members. Genes: lspA (GQF03_14395, A0A845MIN9)
